Organism: Vairimorpha ceranae. Proteins placed by automatic annotation (unreviewed entries).

Member: dolichyl-phosphate beta-D-mannosyltransferase (EC 2.4.1.83). Genes: AAJ76_1150009092 (A0A0F9WB35)
  a di-trans,poly-cis-dolichyl phosphate + GDP-alpha-D-mannose = a di-trans,poly-cis-dolichyl beta-D-mannosyl phosphate + GDP [RHEA:21184]
Member: dolichyl-phosphate-mannose--protein mannosyltransferase (EC 2.4.1.109). Genes: AAJ76_1800036836 (A0A0F9WRL3)
  a di-trans,poly-cis-dolichyl beta-D-mannosyl phosphate + L-threonyl-[protein] = 3-O-(alpha-D-mannosyl)-L-threonyl-[protein] + a di-trans,poly-cis-dolichyl phosphate + H(+) [RHEA:53396]
  a di-trans,poly-cis-dolichyl beta-D-mannosyl phosphate + L-seryl-[protein] = 3-O-(alpha-D-mannosyl)-L-seryl-[protein] + a di-trans,poly-cis-dolichyl phosphate + H(+) [RHEA:17377]

Pathway: protein glycosylation (protein modification) in Vairimorpha ceranae.
